LPS core biosynthesis in Massilia timonae CCUG 45783

Class: Bacterial outer membrane biogenesis. Proteins placed by automatic annotation (unreviewed entries).

Member: lipid IVA 3-deoxy-D-manno-octulosonic acid transferase (EC 2.4.99.12). Genes: HMPREF9710_01510 (K9DWS8)
  lipid IVA (E. coli) + CMP-3-deoxy-beta-D-manno-octulosonate = alpha-Kdo-(2->6)-lipid IVA (E. coli) + CMP + H(+) [RHEA:28066]
